Organism: Camellia sinensis. Proteins placed by automatic annotation (unreviewed entries).

Sub-pathway: IMP from AMP
Step 1 of 1: AMP deaminase (EC 3.5.4.6). Genes: M9VZC1, HYC85_022147 (A0A7J7GJY0), HYC85_006453 (A0A7J7HMB5)
  AMP + H2O + H(+) = IMP + NH4(+) [RHEA:14777]

Sub-pathway: IMP from hypoxanthine
Step 1 of 1: hypoxanthine phosphoribosyltransferase (EC 2.4.2.8). Genes: HYC85_009164 (A0A7J7HE78)
  IMP + diphosphate = hypoxanthine + 5-phospho-alpha-D-ribose 1-diphosphate [RHEA:17973]

Not placed at a step:
Other members. Genes: HYC85_023291 (A0A7J7GE60)

Pathway: IMP biosynthesis via salvage pathway (purine metabolism) in Camellia sinensis.
